Methanofuran biosynthesis in Methanotorris igneus Kol 5

Class: Cofactor biosynthesis. Proteins placed by automatic annotation (unreviewed entries).

Member: tyrosine decarboxylase (EC 4.1.1.25); aspartate 1-decarboxylase (EC 4.1.1.11). Genes: mfnA (Metig_1285, F6BEM5)
  L-tyrosine + H(+) = tyramine + CO2 [RHEA:14345]
  L-aspartate + H(+) = beta-alanine + CO2 [RHEA:19497]
Member: (5-formylfuran-3-yl)methyl phosphate synthase (EC 4.2.3.153). Genes: mfnB (Metig_1002, F6BDI3)
  2 D-glyceraldehyde 3-phosphate = 4-(hydroxymethyl)-2-furancarboxaldehyde phosphate + phosphate + 2 H2O [RHEA:43536]
